Organism: Homo sapiens

Components:
- VSTM2A (V-set and transmembrane domain-containing protein 2A, UniProt Q8TAG5)
- POLM (DNA-directed DNA/RNA polymerase mu, UniProt Q9NP87)
- FKBP11 (Peptidyl-prolyl cis-trans isomerase FKBP11, UniProt Q9NYL4)
- ACAD8 (Isobutyryl-CoA dehydrogenase, mitochondrial, UniProt Q9UKU7)

hu.MAP: huMAP3_07559.1
Evidence: machine learning method evidence used in automatic assertion (ECO:0008004)

Complex: Predicted complex ACAD8-FKBP11-POLM-VSTM2A
Complex Portal accession: CPX-21092